Organism: Corynebacterium auriscanis. Proteins placed by automatic annotation (unreviewed entries).

Sub-pathway: IMP from hypoxanthine
Step 1 of 1: hypoxanthine phosphoribosyltransferase (EC 2.4.2.8). Genes: MA47_06695 (A0A0A2DHI7)
  IMP + diphosphate = hypoxanthine + 5-phospho-alpha-D-ribose 1-diphosphate [RHEA:17973]
  GMP + diphosphate = guanine + 5-phospho-alpha-D-ribose 1-diphosphate [RHEA:25424]

Pathway: IMP biosynthesis via salvage pathway (purine metabolism) in Corynebacterium auriscanis.
